Clusters of the STRING functional association network
Organism: Felis catus

Amacrine cell differentiation, and Regulation of retinal ganglion cell axon guidance: POU4F2, FOXN4, BARHL2, ONECUT2, ATOH7, ONECUT3, PTF1A, VSX2
Mixed, incl. Histone H3, and NoRC negatively regulates rRNA expression: ENSFCAP00000032324, LOC101093519, LOC101082235, LOC101095347-4, LOC101089767
Insulin gene enhancer protein ISL-1/2-like, and Medial motor column neuron differentiation: ISL2, ISL1, LHX4, MNX1, LHX3
Mixed, incl. Transcription factor Otx2, and T-cell leukemia homeobox protein 1/2/3: LHX5, LHX2, NR4A2, EVX1, LMX1A, OLIG3, SLC6A5, OTX2, DBX1, SIX3, TLX3, EN1, TLX1, LMX1B, PAX2, ENSFCAP00000060693
Mixed, incl. Transcription factor Otx2, and Habenula development: LHX2, NR4A2, LMX1A, OLIG3, OTX2, SIX3, TLX3, EN1, LMX1B, PAX2, ENSFCAP00000060693
Mixed, incl. Transcription factor Otx2, and Paired-box protein 2 C terminal: LMX1A, OLIG3, OTX2, TLX3, LMX1B, PAX2
Mixed, incl. Spinal cord interneuron axon guidance, and T-cell leukemia homeobox protein 1/2/3: LHX5, EVX1, SLC6A5, DBX1, TLX1
Mixed, incl. Homeodomain leucine-zipper encoding, Homez, and Auditory receptor cell fate commitment: GFI1, BARHL1, POU4F3, HOMEZ, ATOH1, POU4F1
Mixed, incl. Forebrain neuron differentiation, and CUT domain: PAX6, BMP3, FEZF2, MLLT3, GSX2, GSX1, FAM107A, LHX8, DLX2, OLIG2, HOPX, SOX6, SATB1, SP8, TBR1, LHX6, FOXG1, SP9, DLX1, MYT1L, CUX2, ASCL1, NES, NEUROD6, CUX1
Mixed, incl. Commitment of neuronal cell to specific neuron type in forebrain, and GS homeobox 1/2: PAX6, FEZF2, GSX2, GSX1, FAM107A, DLX2, OLIG2, HOPX, SP8, TBR1, LHX6, FOXG1, SP9, DLX1, MYT1L, CUX2, ASCL1, NES, NEUROD6, CUX1
Mixed, incl. Commitment of neuronal cell to specific neuron type in forebrain, and Positive regulation of amacrine cell differentiation: PAX6, FEZF2, DLX2, OLIG2, TBR1, LHX6, FOXG1, DLX1, MYT1L, CUX2, ASCL1, NES, CUX1
Oligodendrocyte cell fate commitment, and CCR5 chemokine receptor binding: PAX6, OLIG2, TBR1, FOXG1, NES
Neuroblast differentiation, and Myelin transcription factor 1: DLX2, LHX6, DLX1, MYT1L, ASCL1
Mixed, incl. AF-9, ANC1 homology domain, and Bone morphogenetic protein 3/3B: BMP3, MLLT3, LHX8, SOX6, SATB1
Regulation of beta-cell development, and ATP sensitive Potassium channels: NEUROD1, ABCC8, PCSK1, KCNJ11, NKX2-2, NEUROG2, ABCC9, NEUROD4, RFX6, KCNJ8, SP3, NEUROD2, NKX6-1, INSM1, SLC12A5, SLC30A8, NEUROG1, PAX4
Regulation of beta-cell development: NEUROD1, NKX2-2, NEUROG2, NEUROD4, RFX6, SP3, NEUROD2, NKX6-1, INSM1, SLC12A5, NEUROG1, PAX4
Mixed, incl. Vestibulocochlear nerve formation, and Insulinoma-associated protein 1/2: NKX2-2, NEUROG2, RFX6, INSM1, NEUROG1
Histone H2B, and Histone 2A: M3W104_FELCA, ENSFCAP00000042498, LOC101084707, LOC101084959, LOC101083921
ATP sensitive Potassium channels, and Sequestering of zinc ion: ABCC8, PCSK1, KCNJ11, ABCC9, KCNJ8, SLC30A8
Transcription factor COE, and Gonad morphogenesis: LHX9, EBF3, EBF2, EMX2, EBF4
Mixed, incl. Homeobox protein, antennapedia type, conserved site, and Homeobox KN domain: HOXB7, PAX1, PBX2, HOXC8, HOXD10, HOXB3, ARHGAP45, HOXA1, HOXC10, PBX4, HOXC9, HHEX, HOXD11, HOXA7, HOXB1, MEIS2, PKNOX2, PBX3, IRX6, HOXA6, MEIS1, IRX3, HOXB8, HOXC4, HOXB9, HOXC6, HOXC5, HOXA11, HOXD9, HOXB6, HOXB5, FOXB2, HOXD8, IRX5, IRX2, HOXA3, HOXD1, HOXB2, HOXA5, HOXA9, HOXA10, HOXA13, PBX1, SBNO2, HOXB4
Mixed, incl. Homeobox protein, antennapedia type, conserved site, and PBX, PBC domain: HOXB7, PAX1, PBX2, HOXC8, HOXB3, HOXA1, HOXC10, PBX4, HOXC9, HOXA7, HOXB1, MEIS2, PKNOX2, PBX3, IRX6, HOXA6, MEIS1, HOXB8, HOXC4, HOXB9, HOXC6, HOXC5, HOXA11, HOXB6, HOXB5, FOXB2, HOXD8, HOXA3, HOXD1, HOXB2, HOXA5, HOXA9, HOXA10, HOXA13, PBX1, HOXB4
Homeobox protein, antennapedia type, conserved site, and PBX, PBC domain: HOXB7, PAX1, PBX2, HOXC8, HOXB3, HOXC10, PBX4, HOXC9, HOXA7, MEIS2, PBX3, IRX6, HOXA6, MEIS1, HOXB8, HOXC4, HOXB9, HOXC6, HOXC5, HOXA11, HOXB6, HOXB5, HOXD8, HOXA3, HOXB2, HOXA5, HOXA9, HOXA10, HOXA13, PBX1, HOXB4
Homeobox protein, antennapedia type, conserved site, and PBX, PBC domain: HOXB7, PBX2, HOXC8, HOXB3, HOXC10, PBX4, HOXC9, HOXA7, MEIS2, PBX3, HOXA6, MEIS1, HOXB8, HOXC4, HOXB9, HOXC6, HOXC5, HOXA11, HOXB6, HOXB5, HOXD8, HOXB2, HOXA9, HOXA10, PBX1, HOXB4
Homeobox protein, antennapedia type, conserved site, and Homeobox protein HXA9/HXB9/HXC9: HOXB7, PBX2, HOXB3, HOXC10, HOXC9, HOXA6, HOXB8, HOXC4, HOXB9, HOXC6, HOXC5, HOXB6, HOXB5, HOXD8, HOXB2, HOXB4
Homeobox protein, antennapedia type, conserved site: HOXB7, PBX2, HOXB3, HOXB8, HOXB9, HOXB6, HOXB5, HOXD8, HOXB2, HOXB4
Homeobox protein, antennapedia type, and Hox9 activation region: HOXB7, HOXB8, HOXB9, HOXB6, HOXB5
Homeobox protein, antennapedia type, and Homeobox protein HXA9/HXB9/HXC9: HOXC10, HOXC9, HOXA6, HOXC4, HOXC6, HOXC5
Mixed, incl. PBX, PBC domain, and Homeobox protein PKNOX/Meis, N-terminal: HOXC8, PBX4, HOXA7, MEIS2, PBX3, MEIS1, HOXA11, HOXA9, HOXA10, PBX1
Mixed, incl. Homeobox protein HXA9/HXB9/HXC9, and Homeobox protein Hox-A10/abdominal-B-like: HOXA7, MEIS1, HOXA9, HOXA10, PBX1
Homeobox protein Hox-A1/B1/D1, and Forkhead box protein B1/B2, forkhead domain: HOXA1, HOXB1, PKNOX2, FOXB2, HOXD1
Peripheral nervous system neuron development, and Protein strawberry notch: HOXD10, ARHGAP45, HOXD11, HOXD9, SBNO2
Mixed, incl. Fork head domain, and POU domain: FOXS1, POU2F3, FOXF2, FOXB1, SOX14, TSHZ1, POU2F2, FOXP4, NKX1-2, SHOX, SOX18, NKX2-4, FOXP1, HOXC13, NKX2-3, FOXD4, POU2F1, FOXC2, SOX5, IRX1, NKX6-2, POU3F3, SOX4, FOXD1, FOXP2, SOX11, POU3F2
Mixed, incl. POU domain, and Fork head domain conserved site1: FOXS1, POU2F3, FOXF2, SOX14, POU2F2, NKX1-2, SOX18, NKX2-4, HOXC13, NKX2-3, FOXD4, POU2F1, FOXC2, NKX6-2, POU3F3, SOX4, FOXD1, POU3F2
Mixed, incl. Found in Pit-Oct-Unc transcription factors, and Transcription factor SOX: FOXS1, POU2F3, SOX14, POU2F2, NKX1-2, SOX18, NKX2-4, FOXD4, POU2F1, FOXC2, NKX6-2, SOX4, POU3F2
Octamer-binding transcription factor, and Transcription factor SOX: FOXS1, POU2F3, SOX14, POU2F2, POU2F1, SOX4
Histone deacetylase domain, and Nucleosome core: MACROH2A1, LOC101083005, LOC101096314, LOC101097798, H2AC1, ENSFCAP00000028809, HDAC11, M3X7H5_FELCA, HDAC4, HDAC7, LOC101083933, H2BC3, H2BC5, HDAC10
Mixed, incl. Sox 17/18 central domain, and Forkhead box protein C1/C2-like, forkhead domain: SOX18, NKX2-4, FOXC2, NKX6-2, POU3F2
Mixed, incl. Hox protein A13 N terminal, and TFIIB-class transcription factor binding: FOXF2, HOXC13, NKX2-3, POU3F3, FOXD1
FOXP, coiled-coil domain, and Teashirt family: TSHZ1, FOXP4, FOXP1, IRX1, FOXP2
